Nitrotoluene degradation - Zophobihabitans entericus
KEGG pathway orb00633
Organism: Zophobihabitans entericus (Prokaryotes > Bacteria > other Gammaproteobacteria > Zophobihabitans)
Genes are placed on KEGG's reference pathway by orthology. The organism may not use every step.
Class: Metabolism > Xenobiotics biodegradation and metabolism

Reactions:
- Trinitrotoluene => 4-Hydroxylamino-2,6-dinitrotoluene. Trinitrotoluene + 2 NADPH + 2 H+ <=> 4-Hydroxylamino-2,6-dinitrotoluene + 2 NADP+ + H2O (R08014, EC 1.-.-.-). Catalysed by nitroreductase: nfsA (IPMB12_04650).
- Trinitrotoluene => 4-Hydroxylamino-2,6-dinitrotoluene. Trinitrotoluene + 2 NADH + 2 H+ <=> 4-Hydroxylamino-2,6-dinitrotoluene + 2 NAD+ + H2O (R08017, EC 1.-.-.-). Catalysed by nitroreductase: nfsA.
- Trinitrotoluene => 2-Hydroxylamino-4,6-dinitrotoluene. Trinitrotoluene + 2 NADH + 2 H+ <=> 2-Hydroxylamino-4,6-dinitrotoluene + 2 NAD+ + H2O (R08042, EC 1.-.-.-). Catalysed by nitroreductase: nfsA.
